A KEGG organism pathway
Organism: Niveibacterium microcysteis (Prokaryotes > Bacteria > Betaproteobacteria > Niveibacterium)
The steps and any description are KEGG's general ones. This genome's genes are matched to them by orthology.

## Reaction sequence 1 (genes listed for only part of it)
(1) Sulfur-carrier protein => Adenylyl-[sulfur-carrier protein]. Reaction R07459. No gene is listed for this step.
(2) Adenylyl-[sulfur-carrier protein] => Thiocarboxy-[sulfur-carrier protein]. Reaction R07461. No gene is listed for this step.
(3) New starting compound: L-Tyrosine => Iminoglycine. Reaction R10246. No gene is listed for this step.
(4) 1-Deoxy-D-xylulose 5-phosphate + Iminoglycine + Thiocarboxy-[sulfur-carrier protein] => 2-[(2R,5Z)-2-Carboxy-4-methylthiazol-5(2H)-ylidene]ethyl phosphate. 1-Deoxy-D-xylulose 5-phosphate + Iminoglycine + Thiocarboxy-[sulfur-carrier protein] <=> 2-[(2R,5Z)-2-Carboxy-4-methylthiazol-5(2H)-ylidene]ethyl phosphate + Sulfur-carrier protein + 2 H2O (R10247, EC 2.8.1.10). Catalysed by thiazole synthase: JY500_00630.
(5) 2-[(2R,5Z)-2-Carboxy-4-methylthiazol-5(2H)-ylidene]ethyl phosphate => 2-(2-Carboxy-4-methylthiazol-5-yl)ethyl phosphate. Reaction R09977. No gene is listed for this step.
(6) New starting compound: Aminoimidazole ribotide => 4-Amino-2-methyl-5-(phosphooxymethyl)pyrimidine. Aminoimidazole ribotide + S-Adenosyl-L-methionine <=> 4-Amino-2-methyl-5-(phosphooxymethyl)pyrimidine + 5'-Deoxyadenosine + L-Methionine + Formate + CO (R03472, EC 4.1.99.17). Catalysed by phosphomethylpyrimidine synthase: thiC (JY500_01810).
(7) 4-Amino-2-methyl-5-(phosphooxymethyl)pyrimidine => 4-Amino-5-hydroxymethyl-2-methylpyrimidine diphosphate. ATP + 4-Amino-2-methyl-5-(phosphooxymethyl)pyrimidine <=> ADP + 4-Amino-5-hydroxymethyl-2-methylpyrimidine diphosphate (R04509, EC 2.7.4.7). Catalysed by hydroxymethylpyrimidine/phosphomethylpyrimidine kinase: thiD (JY500_01710), JY500_20430.
(8) 4-Amino-5-hydroxymethyl-2-methylpyrimidine diphosphate + 2-(2-Carboxy-4-methylthiazol-5-yl)ethyl phosphate => Thiamin monophosphate. 4-Amino-5-hydroxymethyl-2-methylpyrimidine diphosphate + 2-(2-Carboxy-4-methylthiazol-5-yl)ethyl phosphate <=> Thiamin monophosphate + Diphosphate + CO2 (R10712, EC 2.5.1.3). Catalysed by thiamine-phosphate pyrophosphorylase: JY500_20435.
(9) Thiamin monophosphate => Thiamin diphosphate. ATP + Thiamin monophosphate <=> ADP + Thiamin diphosphate (R00617, EC 2.7.4.16). Catalysed by thiamine-monophosphate kinase: thiL (JY500_02065).

## Reaction sequence 2 (genes listed for only part of it)
(1) 5-(2-Hydroxyethyl)-4-methylthiazole => 4-Methyl-5-(2-phosphooxyethyl)thiazole. Reaction R04448. No gene is listed for this step.
(2) New starting compound: 4-Amino-5-hydroxymethyl-2-methylpyrimidine => 4-Amino-2-methyl-5-(phosphooxymethyl)pyrimidine. ATP + 4-Amino-5-hydroxymethyl-2-methylpyrimidine <=> ADP + 4-Amino-2-methyl-5-(phosphooxymethyl)pyrimidine (R03471, EC 2.7.1.49). Catalysed by hydroxymethylpyrimidine/phosphomethylpyrimidine kinase: thiD, JY500_20430.
(3) 4-Amino-2-methyl-5-(phosphooxymethyl)pyrimidine => 4-Amino-5-hydroxymethyl-2-methylpyrimidine diphosphate. Reaction R04509 (thiD, JY500_20430), as in step 7 of reaction sequence 1.
(4) 4-Amino-5-hydroxymethyl-2-methylpyrimidine diphosphate + 4-Methyl-5-(2-phosphooxyethyl)thiazole => Thiamin monophosphate. 4-Amino-5-hydroxymethyl-2-methylpyrimidine diphosphate + 4-Methyl-5-(2-phosphooxyethyl)thiazole <=> Diphosphate + Thiamin monophosphate (R03223, EC 2.5.1.3). Catalysed by thiamine-phosphate pyrophosphorylase: JY500_20435.

## Further reactions
- Thiamin monophosphate => Thiamine. Thiamin monophosphate + H2O <=> Thiamine + Orthophosphate (R02135, EC 3.1.3.1, 3.1.3.100). Catalysed by alkaline phosphatase: JY500_18540, JY500_18545; ribosome biogenesis GTPase / thiamine phosphate phosphatase: rsgA (JY500_15045).
- Thiamin diphosphate => Thiamin monophosphate. Thiamin diphosphate + H2O <=> Thiamin monophosphate + Orthophosphate (R00615, EC 3.6.1.-). Catalysed by ribosome biogenesis GTPase / thiamine phosphate phosphatase: rsgA.
- Thiamin diphosphate => Thiamin triphosphate. Thiamin diphosphate + ADP <=> Thiamin triphosphate + AMP (R11319, EC 2.7.4.3). Catalysed by adenylate kinase: adk (JY500_07435).
- D-Glyceraldehyde 3-phosphate + Pyruvate => 1-Deoxy-D-xylulose 5-phosphate. Pyruvate + D-Glyceraldehyde 3-phosphate <=> 1-Deoxy-D-xylulose 5-phosphate + CO2 (R05636, EC 2.2.1.7). Catalysed by 1-deoxy-D-xylulose-5-phosphate synthase: dxs (JY500_06920).
- [Enzyme]-cysteine + L-Cysteine => [Enzyme]-S-sulfanylcysteine. [Enzyme]-cysteine + L-Cysteine <=> [Enzyme]-S-sulfanylcysteine + L-Alanine (R07460, EC 2.8.1.7). Catalysed by cysteine desulfurase: JY500_11540, JY500_11545, nifS (JY500_11760).

Name of this pathway: Thiamine metabolism - Niveibacterium microcysteis
KEGG pathway niv00730
Class: Metabolism > Metabolism of cofactors and vitamins
